# Biosynthesis of various alkaloids - Xanthomonas medicagonis
KEGG pathway xmd00996
Organism: Xanthomonas medicagonis (Prokaryotes > Bacteria > other Gammaproteobacteria > Xanthomonas)
Genes are placed on KEGG's reference pathway by orthology. The organism may not use every step.
Only part of this genome's gene assignments is listed here.
Class: Metabolism > Biosynthesis of other secondary metabolites

Reactions:
- Feruloyl-CoA => 4-Hydroxy-3-methoxyphenyl-beta-hydroxypropanoyl-CoA. Feruloyl-CoA + H2O <=> 4-Hydroxy-3-methoxyphenyl-beta-hydroxypropanoyl-CoA (R05772, EC 4.1.2.61). Catalysed by feruloyl-CoA hydratase/lyase: AB3X07_02385.
- 4-Hydroxy-3-methoxyphenyl-beta-hydroxypropanoyl-CoA <=> 4-Hydroxy-3-methoxy-benzaldehyde + Acetyl-CoA (R05773, EC 4.1.2.61). Catalysed by feruloyl-CoA hydratase/lyase: AB3X07_02385.
